STRN: predicted functional interactions
Reactome functional interaction network. Organism: Homo sapiens.

STRN has a predicted functional interaction (classifier score) with MAP1S (0.91), PPP2CB (0.92), PPP2R1A (0.94), PPP2R1B (0.90), STK4 (0.94), STRIP1 (0.91), STRIP2 (0.90), STRN4 (0.94), TNIK (0.93).